# Chloroalkane and chloroalkene degradation - Anoxybacillus dikiliensis
KEGG pathway anox00625
Organism: Anoxybacillus dikiliensis (Prokaryotes > Bacteria > Bacilli > Anoxybacillus)
The steps and any description are KEGG's general ones. This genome's genes are matched to them by orthology.
Only part of this genome's gene assignments is listed here.
Class: Metabolism > Xenobiotics biodegradation and metabolism

## Reactions
trans-3-Chloro-2-propene-1-ol => trans-3-Chloroallyl aldehyde. trans-3-Chloro-2-propene-1-ol + NAD+ <=> trans-3-Chloroallyl aldehyde + NADH + H+ (R05233, EC 1.1.1.1). Catalysed by acetaldehyde dehydrogenase / alcohol dehydrogenase: adhE (ACPF7I_14320).
cis-3-Chloro-2-propene-1-ol => cis-3-Chloroallyl aldehyde. cis-3-Chloro-2-propene-1-ol + NAD+ <=> cis-3-Chloroallyl aldehyde + NADH + H+ (R05234, EC 1.1.1.1). Catalysed by acetaldehyde dehydrogenase / alcohol dehydrogenase: adhE.
